Target: DRGX
Organism: Homo sapiens
Evidence: text mining, prediction, high-throughput screens or automatic expansion of pathway diagrams; not curated as such by hand
Identifier: A6NNA5
Protein name: Dorsal root ganglia homeobox protein

Text-mined or predicted regulation:
- DRGX (Dorsal root ganglia homeobox protein) induces transcription of DRGX [ExTRI; PMID 25131932]
- Transcription factors without a cited paper, each regulates transcription of DRGX: CBX2, PCGF2, REST [ReMap, DoRothEA confidence D]; CTCF, EGR1, ESR1, FOXA1, GATA3, HNF4A, TFAP2C [PAZAR, DoRothEA confidence D]

Intercellular roles and location: intracellular